Nitrate reduction (assimilation) in Acinetobacter calcoaceticus

Class: Nitrogen metabolism. Proteins placed by automatic annotation (unreviewed entries).

Other members. Genes: EC844_10811 (A0A4R1XSX2)
